SNARE interactions in vesicular transport - Egretta garzetta (little egret)
KEGG pathway egz04130
Organism: Egretta garzetta (little egret) (Eukaryotes > Animals > Birds > other Neoaves)
Derived from the reference map by orthology, which does not show that the pathway is active here.
Only part of this genome's gene assignments is listed here.
Class: Genetic Information Processing > Folding, sorting and degradation

Interactions and regulation (reference wiring, genes placed by orthology)
- VAMP1/VAMP3/104135450 [VAMP2] activates the complex of SNAP23 + STX1A/STX2.
- VAMP4 activates the complex of SNAP23 + STX1A/STX2.
- VAMP4 activates the complex of STX16 + STX6 + VTI1B/VTI1A.
- YKT6 activates the complex of VTI1B/VTI1A + STX8 + STX7.
- BET1L/BET1 activates the complex of SEC22B + GOSR2.
- SEC22B activates the complex of BNIP1 + USE1 + STX18.

Genes
- STX1A (104131872): syntaxin-1A [K04560]
- STX2 (104127184): syntaxin-2 [K08486]
- STX19 (104131640): syntaxin-19 [K08487]
- STX11 (104133565): syntaxin-11 [K08487]
- STX7 (104131153): syntaxin-7 [K08488]
- STX16 (104130675): syntaxin-16 [K08489]
- STX17 (104130442): syntaxin-17 isoform X1 [K08491]
- STX18 (104123281): syntaxin-18 [K08492]
- VTI1B (104122067): vesicle transport through interaction with t-SNAREs homolog 1B isoform X1 [K08493]
- VTI1A (104130411): vesicle transport through interaction with t-SNAREs homolog 1A [K08493]
- GOSR1 (104121865): Golgi SNAP receptor complex member 1 [K08495]
- GOSR2 (104126002): Golgi SNAP receptor complex member 2 isoform X1 [K08496]
- BNIP1 (104133663): vesicle transport protein SEC20 [K08497]
- STX6 (104132091): LOW QUALITY PROTEIN: syntaxin-6 [K08498]
- STX8 (104125282): syntaxin-8 [K08501]
- BET1L (104127881): BET1-like protein [K08504]
- BET1 (104128607): BET1 homolog [K08504]
- USE1 (104124371): vesicle transport protein USE1 isoform X2 [K08507]
- SNAP23 (104127556): synaptosomal-associated protein 23 [K08508]
- SNAP29 (104128943): synaptosomal-associated protein 29 [K08509]
- VAMP1 (104126588): vesicle-associated membrane protein 1 [K08510]
- VAMP4 (118452936): vesicle-associated membrane protein 4 [K08513]
- VAMP7 (104127977): vesicle-associated membrane protein 7 [K08515]
- YKT6 (104122938): synaptobrevin homolog YKT6 [K08516]
- SEC22B (104132122): vesicle-trafficking protein SEC22b [K08517]
- 104135450: vesicle-associated membrane protein 2 [K13504]
- VAMP3 (104132795): vesicle-associated membrane protein 3 [K13505]
